MapMan bin: Protein biosynthesis > ribosome biogenesis > large ribosomal subunit (LSU) > LSU processome > pre-60S ribosomal subunit nuclear export > NOC export complexes > component NOC1/SWA2
Species: Lotus japonicus
Database: MapMan bin assignment (MapMan store resource 543)
Identifier: 17.1.2.2.2.1.1
Parent bin: Protein biosynthesis > ribosome biogenesis > large ribosomal subunit (LSU) > LSU processome > pre-60S ribosomal subunit nuclear export > NOC export complexes

Genes assigned to this bin (1):
- lotjagi3g1v0409600
